RNA processing > RNA modification > tRNA-derived fragment biogenesis > T2-type RNase (RNS)
Carpinus fangiana, MapMan bin assignment (PLAZA 5.0)

Identifier: 16.5.11.1
Parent bin: RNA processing > RNA modification > tRNA-derived fragment biogenesis

Genes assigned to this bin (7):
Cfa000442, Cfa000496, Cfa006667, Cfa006668, Cfa007559, Cfa008975, Cfa008976
